Starch and sucrose metabolism in Geodermatophilus soli DSM 45843
Subsystem of EMBL GEMs Geodermatophilus soli DSM 45843, a genome-scale metabolic model of Geodermatophilus soli DSM 45843. It holds 3 reactions and 4 genes.
The model file names no subsystems; reactions are grouped by the subsystem or pathway that their identifiers have in BiGG, VMH, KEGG or MetaCyc, so a group may be only a fragment of its pathway.

reaction | equation | compartment | EC | gene rule | PMID
BGLA: Beta-glucosidase | H2O + Cellobiose => 2 D-Glucose | cytosol | 3.2.1.74 | WP_091245092.1 | -
MALT: Alpha glucosidase | H2O + Maltose => 2 D-Glucose | cytosol | 3.2.1.20 | WP_091239490.1 or WP_091244562.1 | -
MPL: Maltose phosphorylase | Maltose + Phosphate => D-Glucose + Beta D Glucose 1 phosphate | cytosol | 2.4.1.8 | WP_091241579.1 | -

Genes: WP_091245092.1, WP_091239490.1, WP_091244562.1, WP_091241579.1